Lipid metabolism > lipid trafficking > endoplasmic reticulum-plastid lipid transfer > TGD lipid importer complex > substrate binding component TGD2
Glycine max, MapMan bin assignment (MapMan store resource 533)

Identifier: 5.7.3.2.2
Parent bin: Lipid metabolism > lipid trafficking > endoplasmic reticulum-plastid lipid transfer > TGD lipid importer complex

Genes assigned to this bin (4):
LOC100792380 LOC100776009 LOC102664671 glyma.02g275800
